EMBL GEMs Salinibacter ruber DSM 13855 DSM 13855 M31: Alanine and Aspartate Metabolism
Organism: Salinibacter ruber DSM 13855 DSM 13855 M31
8 reactions and 8 genes.
The model file names no subsystems; reactions are grouped by the subsystem or pathway that their identifiers have in BiGG, VMH, KEGG or MetaCyc, so a group may be only a fragment of its pathway.

1. Alanine racemase, EC 5.1.1.1
   L-Alanine ⇌ D-Alanine  (cytosol)
   Genes: YP_444716.1

2. L-alanine transaminase, EC 2.6.1.2
   2-Oxoglutarate + L-Alanine ⇌ L-Glutamate + Pyruvate  (cytosol)
   Genes: YP_445898.1

3. Aspartate transaminase, EC 2.6.1.1
   2-Oxoglutarate + L-Aspartate ⇌ L-Glutamate + Oxaloacetate  (cytosol)
   Genes: YP_445071.1

4. Aspartate semialdehyde dehydrogenase  irreversible, EC 1.2.1.11
   4-Phospho-L-aspartate + H+ + NADPH → L-Aspartate 4-semialdehyde + NADP+ + Phosphate  (cytosol)
   Genes: YP_445950.1

5. L-asparaginase, EC 3.5.1.38
   L-Asparagine + H2O → L-Aspartate + Ammonium  (cytosol)
   Genes: YP_445828.1 or YP_446853.1

6. L-aspartate oxidase, EC 1.4.3.2
   L-Aspartate + H2O + O2 → Hydrogen peroxide + Ammonium + Oxaloacetate  (cytosol)
   Genes: YP_446024.1

7. L-aspartase, EC 4.3.1.1
   L-Aspartate → Fumarate + Ammonium  (cytosol)
   Genes: YP_445731.2

8. L-asparaginase, EC 3.5.1.38
   L-Asparagine + H2O → L-Aspartate + Ammonium  (periplasm)
   Genes: YP_445828.1

Genes: YP_444716.1, YP_445898.1, YP_445950.1, YP_445828.1, YP_446853.1, YP_446024.1, YP_445731.2, YP_445071.1